formaldehyde oxidation II (glutathione-dependent)

Organism: Boechera stricta
Source: BstrictaCyc enzyme list, placed on PMN pathways by enzyme name (computationally predicted pathway/genome database)

Steps:
1. formaldehyde + glutathione => S-(hydroxymethyl)glutathione (EC 4.4.1.22; RXN-2961; spontaneous)
2. S-(hydroxymethyl)glutathione + NAD(P)+ => S-formylglutathione + NAD(P)H + H+ (EC 1.1.1.284; RXN-2962)
   enzyme: S-(hydroxymethyl)glutathione dehydrogenase, encoded by Bostr.3148s0068
3. S-formylglutathione + H2O => H+ + formate + glutathione (EC 3.1.2.12; S-FORMYLGLUTATHIONE-HYDROLASE-RXN)
   enzyme: S-formylglutathione hydrolase, encoded by Bostr.11568s0023

Genes (2): Bostr.3148s0068, Bostr.11568s0023

Identifier: PWY-1801
Synonyms: formaldehyde oxidation II (GSH-dependent)
Pathway class: Formaldehyde Oxidation
Evidence in the reference record: experimental

Summary (from the reference record of this pathway):
This pathway is required for the detoxification of formaldehyde and occurs in both bacteria and eukaryotes. Two enzymes involved in this pathway have been characterized in Arabidopsis thaliana: S-formylglutathione hydrolase [PMID 11888210] and glutathione-dependent formaldehyde dehydrogenase [PMID 8944774, 17087482].
